Pathway: Lipoic acid metabolism - Mannheimia bovis
KEGG pathway mbos00785
Organism: Mannheimia bovis (Prokaryotes > Bacteria > other Gammaproteobacteria > Mannheimia)
Derived from the reference map by orthology, which does not show that the pathway is active here.
Class: Metabolism > Metabolism of cofactors and vitamins

[Pyruvate oxidation, pyruvate => acetyl-CoA (module M00307, complete in this genome)]
1. Pyruvate + Thiamin diphosphate => 2-(alpha-Hydroxyethyl)thiamine diphosphate. Pyruvate + Thiamin diphosphate <=> 2-(alpha-Hydroxyethyl)thiamine diphosphate + CO2 (R00014, EC 1.2.4.1). Catalysed by pyruvate dehydrogenase E1 component: aceE (ICJ55_06820).
2. 2-(alpha-Hydroxyethyl)thiamine diphosphate + Enzyme N6-(lipoyl)lysine <=> [Dihydrolipoyllysine-residue acetyltransferase] S-acetyldihydrolipoyllysine + Thiamin diphosphate (R03270, EC 1.2.4.1). Catalysed by pyruvate dehydrogenase E1 component: aceE.
3. [Dihydrolipoyllysine-residue acetyltransferase] S-acetyldihydrolipoyllysine => Acetyl-CoA + Enzyme N6-(dihydrolipoyl)lysine. Acetyl-CoA + Enzyme N6-(dihydrolipoyl)lysine <=> CoA + [Dihydrolipoyllysine-residue acetyltransferase] S-acetyldihydrolipoyllysine (R02569, EC 2.3.1.12). Catalysed by pyruvate dehydrogenase E2 component (dihydrolipoyllysine-residue acetyltransferase): aceF (ICJ55_06825).
* Alternative to steps 1-3: Pyruvate => Acetyl-CoA. Pyruvate + CoA + NAD+ <=> Acetyl-CoA + CO2 + NADH + H+ (R00209, EC 1.2.1.104). Catalysed by pyruvate dehydrogenase E1 component: aceE; dihydrolipoyl dehydrogenase: lpdA (ICJ55_06830); pyruvate dehydrogenase E2 component (dihydrolipoyllysine-residue acetyltransferase): aceF.
4. Enzyme N6-(dihydrolipoyl)lysine <=> Enzyme N6-(lipoyl)lysine. Enzyme N6-(dihydrolipoyl)lysine + NAD+ <=> Enzyme N6-(lipoyl)lysine + NADH + H+ (R07618, EC 1.8.1.4). Catalysed by dihydrolipoyl dehydrogenase: lpdA.

[Lipoic acid biosynthesis, plants and bacteria, octanoyl-ACP => dihydrolipoyl-E2/H (module M00881, complete in this genome)]
1. Octanoyl-[acp] => [Lipoyl-carrier protein E2]-N6-octanoyl-L-lysine. Octanoyl-[acp] + Lipoyl-carrier protein E2 <=> [Lipoyl-carrier protein E2]-N6-octanoyl-L-lysine + Acyl-carrier protein (R12427, EC 2.3.1.181). Catalysed by lipoyl(octanoyl) transferase: lipB (ICJ55_02515).
2. [Lipoyl-carrier protein E2]-N6-octanoyl-L-lysine => Enzyme N6-(dihydrolipoyl)lysine. [Lipoyl-carrier protein E2]-N6-octanoyl-L-lysine + [Fe-S] cluster scaffold protein carrying a [4Fe-4S]2+ cluster + 2 S-Adenosyl-L-methionine + 2 Reduced [2Fe-2S] ferredoxin + 8 H+ <=> Enzyme N6-(dihydrolipoyl)lysine + [Fe-S] cluster scaffold protein + 2 Hydrogen sulfide + 4 Fe2+ + 2 L-Methionine + 2 5'-Deoxyadenosine + 2 Oxidized [2Fe-2S] ferredoxin (R12423, EC 2.8.1.8). Catalysed by lipoyl synthase: lipA (ICJ55_02520).
3. From the substrate of step 1: Octanoyl-[acp] => [Glycine cleavage system H]-N6-octanoyl-L-lysine. Octanoyl-[acp] + Glycine cleavage system H <=> [Glycine cleavage system H]-N6-octanoyl-L-lysine + Acyl-carrier protein (R12428, EC 2.3.1.181). Catalysed by lipoyl(octanoyl) transferase: lipB.
4. [Glycine cleavage system H]-N6-octanoyl-L-lysine => Dihydrolipoylprotein. [Glycine cleavage system H]-N6-octanoyl-L-lysine + [Fe-S] cluster scaffold protein carrying a [4Fe-4S]2+ cluster + 2 S-Adenosyl-L-methionine + 2 Reduced [2Fe-2S] ferredoxin + 8 H+ <=> Dihydrolipoylprotein + [Fe-S] cluster scaffold protein + 2 Hydrogen sulfide + 4 Fe2+ + 2 L-Methionine + 2 5'-Deoxyadenosine + 2 Oxidized [2Fe-2S] ferredoxin (R12424, EC 2.8.1.8). Catalysed by lipoyl synthase: lipA.

[Further reactions]
* Dihydrolipoylprotein <=> Lipoylprotein. Dihydrolipoylprotein + NAD+ <=> Lipoylprotein + NADH + H+ (R03815, EC 1.8.1.4). Catalysed by dihydrolipoyl dehydrogenase: lpdA.
* 2-Oxoglutarate + Thiamin diphosphate => 3-Carboxy-1-hydroxypropyl-ThPP. 2-Oxoglutarate + Thiamin diphosphate <=> 3-Carboxy-1-hydroxypropyl-ThPP + CO2 (R00621, EC 1.2.4.2). Catalysed by 2-oxoglutarate dehydrogenase E1 component: sucA (ICJ55_08520).
* 3-Carboxy-1-hydroxypropyl-ThPP + Enzyme N6-(lipoyl)lysine <=> [Dihydrolipoyllysine-residue succinyltransferase] S-succinyldihydrolipoyllysine + Thiamin diphosphate (R03316, EC 1.2.4.2). Catalysed by 2-oxoglutarate dehydrogenase E1 component: sucA.
* [Dihydrolipoyllysine-residue succinyltransferase] S-glutaryldihydrolipoyllysine => Enzyme N6-(dihydrolipoyl)lysine + Glutaryl-CoA. Glutaryl-CoA + Enzyme N6-(dihydrolipoyl)lysine <=> CoA + [Dihydrolipoyllysine-residue succinyltransferase] S-glutaryldihydrolipoyllysine (R02571, EC 2.3.1.61). Catalysed by 2-oxoglutarate dehydrogenase E2 component (dihydrolipoamide succinyltransferase): odhB (ICJ55_08525).
* [Dihydrolipoyllysine-residue succinyltransferase] S-succinyldihydrolipoyllysine => Succinyl-CoA + Enzyme N6-(dihydrolipoyl)lysine. Succinyl-CoA + Enzyme N6-(dihydrolipoyl)lysine <=> CoA + [Dihydrolipoyllysine-residue succinyltransferase] S-succinyldihydrolipoyllysine (R02570, EC 2.3.1.61). Catalysed by 2-oxoglutarate dehydrogenase E2 component (dihydrolipoamide succinyltransferase): odhB.

[Modules complete in this genome]
* Pyruvate oxidation, pyruvate => acetyl-CoA (M00307)
* Lipoic acid biosynthesis, plants and bacteria, octanoyl-ACP => dihydrolipoyl-E2/H (M00881)
